A KEGG organism pathway
Organism: Caulobacter inopinatus (Prokaryotes > Bacteria > Alphaproteobacteria > Caulobacter)
Projected from a reference pathway through KEGG orthologs, so not all of it need apply to this organism.
Only part of this genome's gene assignments is listed here.

[Genes]
* ccoO (ABOZ73_17730): cytochrome c oxidase cbb3-type subunit II [K00405]
* petA (ABOZ73_05185): ubiquinol-cytochrome c reductase iron-sulfur subunit [K00411; EC 7.1.1.8]
* glnA (ABOZ73_17540): glutamine synthetase [K01915; EC 6.3.1.2]
* rpoN (ABOZ73_09200): RNA polymerase sigma-54 factor [K03092]
* cpdR (ABOZ73_12875): two-component system, cell cycle response regulator CpdR [K13589]

Name of this pathway: Two-component system - Caulobacter inopinatus
KEGG pathway ciw02020
Class: Environmental Information Processing > Signal transduction
